Nutrient uptake > phosphorus assimilation > phosphate uptake > phosphate transporter (PHO1)
Lonicera japonica, MapMan bin assignment (PLAZA 5.0)

Identifier: 25.3.2.2
Parent bin: Nutrient uptake > phosphorus assimilation > phosphate uptake

Genes assigned to this bin (13):
Lj3A1034T87, Lj3A541T20, Lj3C1022T8, Lj3C542T3, Lj4C113T12, Lj4C113T13, Lj4C113T2, Lj6A769T88, Lj6A783T49, Lj6C627T2, Lj6C784G16, Lj8C307T10, Lj8C307T2
